# Cobalamin transport and metabolism - Brucella sp. 2002734562
KEGG pathway bru04980
Organism: Brucella sp. 2002734562 (Prokaryotes > Bacteria > Alphaproteobacteria > Brucella)
Projected from a reference pathway through KEGG orthologs, so not all of it need apply to this organism.
Class: Organismal Systems > Digestive system

## Interactions and regulation (reference wiring, genes placed by orthology)
- BFS01_09410 [MMAB] activates Cob(II)alamin by binding.
- Cobamide coenzyme activates BFS01_05765 [MUT].

## Genes
- BFS01_09410: ATP:cob(I)alamin adenosyltransferase [K00798; EC 2.5.1.17]
- BFS01_05765: methylmalonyl-CoA mutase [K01847; EC 5.4.99.2]
- BFS01_00875: methionine synthase [K00548; EC 2.1.1.13]
